Organism: Lolium perenne
Source: MapMan bin assignment (PLAZA 5.0)

Genes assigned to this bin (2):
- V3.Lp_chr4_0G24784
- V3.Lp_chr6_0G17396

MapMan bin: RNA biosynthesis > transcriptional regulation > Homeobox  transcription factor superfamily > transcription factor (NDX)
Identifier: 15.5.3.11
Parent bin: RNA biosynthesis > transcriptional regulation > Homeobox  transcription factor superfamily
